Biotin-Carboxyl Carrier Protein Assembly (SMP0361738)

Organism: Veillonella dispar ATCC 17748
Category: Metabolite Pathway / Metabolic
Propagated by homology from SMP0002079

Description
The assembly of a biotin-carboxyl carrier protein starts with a biotin carboxyl carrier protein monomer interacting with an ATP, and a biotin through a biotin -acetyl-coa-carboxylase ligase resulting in the release of a hydrogen ion, an AMP, a diphosphate and a biotynylated BCCP monomer. The latter compound reacts spontaneously to create a biotinylated BCCP dimer. This compound in turn reacts with a hydrogen carbonate and an ATP driven biotin carboxylase resulting in the release of ADP, a hydrogen Ion , a phosphate and a carboxylated biotinylated BCCP dimer. This complex can be degraded by reacting with water, an acetyl0CoA, and an ATP driven acetyl-CoA carboxyltransferase resulting in the release of a hydrogen ion, a phosphate, an ADP, a malonyl-CoA and a biotynylated BCCP dimer

Reactions among these elements
1. Adenosine triphosphate + Biotin + Biotin-Carboxyl Carrying Protein => Hydrogen Ion + Adenosine monophosphate + Pyrophosphate + Biotinylated [BCCP monomer]; catalyst: biotin-[acetyl-CoA carboxylase] synthetase
2. Biotinylated [BCCP monomer] => a biotinylated [BCCP dimer]

Proteins
Methylmalonyl-CoA decarboxylase; Pyruvate carboxylase; Decarboxylase 

Genes in the diagram
birA, mmdA, pyc, gcdC

Compounds and other labels in the diagram
a biotinylated [BCCP dimer]; Acetyl-CoA; Adenosine diphosphate; Adenosine monophosphate; Adenosine triphosphate; Biotin; Biotin-Carboxyl Carrying Protein; Biotinylated [BCCP monomer]; carboxylated-biotinylated [BCCP dimer]; Glutaconyl-CoA; Hydrogen carbonate; Hydrogen Ion; Malonyl-CoA; Phosphate; Pyrophosphate; Water